Organism: Capsella grandiflora
Source: PlantRegMap
Method: promoter scan with the factor's binding motif, no further support

Genes with the motif in their promoter (108):
Cagra.0050s0136, Cagra.0062s0032, Cagra.0084s0071, Cagra.0096s0004, Cagra.0239s0016, Cagra.0239s0041, Cagra.0239s0073, Cagra.0316s0002, Cagra.0342s0012, Cagra.0455s0003, Cagra.0495s0019, Cagra.0534s0027, Cagra.0568s0008, Cagra.0568s0242, Cagra.0612s0016, Cagra.0612s0021, Cagra.0664s0070, Cagra.0664s0071, Cagra.0684s0032, Cagra.0736s0011, Cagra.0812s0002, Cagra.0824s0003, Cagra.0860s0002, Cagra.0891s0081, Cagra.0897s0084,
Cagra.0925s0066, Cagra.0925s0067, Cagra.0926s0048, Cagra.1013s0002, Cagra.1085s0047, Cagra.11302s0001, Cagra.1131s0020, Cagra.12076s0012, Cagra.12450s0003, Cagra.1317s0035, Cagra.1361s0063, Cagra.1361s0066, Cagra.1383s0082, Cagra.15036s0042, Cagra.1504s0058, Cagra.1508s0130, Cagra.1636s0003, Cagra.1637s0013, Cagra.1642s0037, Cagra.1642s0067, Cagra.16630s0011, Cagra.1671s0192, Cagra.1671s0208, Cagra.1671s0240, Cagra.1671s0242,
Cagra.1671s0312, Cagra.1671s0387, Cagra.1718s0012, Cagra.1718s0013, Cagra.1725s0116, Cagra.1968s0085, Cagra.20099s0001, Cagra.2098s0015, Cagra.2117s0024, Cagra.21795s0001, Cagra.2231s0006, Cagra.23276s0001, Cagra.24049s0008, Cagra.25110s0001, Cagra.2515s0020, Cagra.25489s0007, Cagra.2584s0012, Cagra.2600s0003, Cagra.2622s0017, Cagra.2625s0010, Cagra.2625s0028, Cagra.2961s0011, Cagra.2991s0036, Cagra.3132s0026, Cagra.3356s0094,
Cagra.3449s0004, Cagra.3467s0020, Cagra.3527s0021, Cagra.3641s0014, Cagra.3745s0003, Cagra.3807s0008, Cagra.3910s0007, Cagra.4003s0011, Cagra.4138s0017, Cagra.4138s0018, Cagra.4222s0004, Cagra.4395s0075, Cagra.4395s0144, Cagra.4961s0002, Cagra.5163s0006, Cagra.5414s0012, Cagra.5588s0003, Cagra.5588s0013, Cagra.5588s0014, Cagra.5647s0028, Cagra.5650s0012, Cagra.6288s0001, Cagra.6415s0002, Cagra.6622s0015, Cagra.6845s0025,
Cagra.6891s0002, Cagra.6943s0034, Cagra.7079s0005, Cagra.7094s0002, Cagra.7526s0003, Cagra.9217s0034, Cagra.9571s0003, Cagra.9616s0001

Regulon: Cagra.0751s0016 targets
